Organism: Mus musculus
Source: Rat Genome Database disease ontology annotations
Evidence codes: ISO sequence orthology

Genes annotated directly (1):
- Prdm12 (PR domain containing 12): ISO from OMIM; ISO from ClinVar PMID:25741868

Disease: hereditary sensory and autonomic neuropathy type 8
A hereditary sensory and autonomic neuropathy characterized by congenital insensitivity to pain and decreased sweating and tear production that has material basis in homozygous mutation in the PRDM12 gene on chromosome 9q34.
Identifier: DOID:0070153
Synonyms: CONGENITAL INSENSITIVITY TO PAIN-HYPOHIDROSIS SYNDROME; hereditary sensory and autonomic neuropathy, type VIII; HSAN8; HSAN VIII; PRDM12-RELATED CONDITION
Parent terms: is a hereditary sensory and autonomic neuropathy; is a autosomal recessive disease; is a Congenital Pain Insensitivity
